Organism: Citrus clementina
Source: MapMan bin assignment (PLAZA 5.0)

Genes assigned to this bin (2):
- LOC18044406 (protein NRT1/ PTR FAMILY 3.1)
- LOC18044407 (protein NRT1/ PTR FAMILY 3.1)

MapMan bin: Phytohormone action > gibberellin > transport > multi-functional transporter (NPF3.1)
Identifier: 11.6.4.1
Parent bin: Phytohormone action > gibberellin > transport
